# Cytoskeleton organisation > microfilament network > actin polymerisation > Arp2/3 actin polymerization initiation complex > component ArpC1

Organism: Sequoiadendron giganteum
Source: MapMan bin assignment (PLAZA 5.0)

Genes assigned to this bin (2):
- SEGI_23574
- SEGI_36522

Identifier: 20.2.2.1.3
Parent bin: Cytoskeleton organisation > microfilament network > actin polymerisation > Arp2/3 actin polymerization initiation complex
